Pathway: Caprolactam degradation - Obesumbacterium proteus
KEGG pathway opo00930
Organism: Obesumbacterium proteus (Prokaryotes > Bacteria > Enterobacteria > Obesumbacterium)
Genes are placed on KEGG's reference pathway by orthology. The organism may not use every step.
Class: Metabolism > Xenobiotics biodegradation and metabolism

[Reactions]
* 5-Carboxy-2-pentenoyl-CoA => (3S)-3-Hydroxyadipyl-CoA. 5-Carboxy-2-pentenoyl-CoA + H2O <=> (3S)-3-Hydroxyadipyl-CoA (R06942, EC 4.2.1.17). Catalysed by enoyl-CoA hydratase: DSM2777_20460; 3-hydroxyacyl-CoA dehydrogenase / enoyl-CoA hydratase / 3-hydroxybutyryl-CoA epimerase: fadJ (DSM2777_18400); 3-hydroxyacyl-CoA dehydrogenase / enoyl-CoA hydratase / 3-hydroxybutyryl-CoA epimerase / enoyl-CoA isomerase: fadB (DSM2777_01870).
* (3S)-3-Hydroxyadipyl-CoA => 3-Oxoadipyl-CoA. (3S)-3-Hydroxyadipyl-CoA + NAD+ <=> 3-Oxoadipyl-CoA + NADH + H+ (R06941, EC 1.1.1.35). Catalysed by 3-hydroxyacyl-CoA dehydrogenase / enoyl-CoA hydratase / 3-hydroxybutyryl-CoA epimerase: fadJ; 3-hydroxyacyl-CoA dehydrogenase / enoyl-CoA hydratase / 3-hydroxybutyryl-CoA epimerase / enoyl-CoA isomerase: fadB.
